Phytohormone action > cytokinin > perception and signal transduction > signal transducer (AHP)
Malus domestica, MapMan bin assignment (PLAZA 5.0)

Identifier: 11.4.2.2
Parent bin: Phytohormone action > cytokinin > perception and signal transduction

Genes assigned to this bin (14):
- MD09G1203100
- MD15G1195900
- MD03G1272900
- MD08G1111300
- MD12G1226800
- MD11G1160500
- MD12G1046900
- MD15G1090700
- MD14G1019100
- MD16G1178100
- MD17G1211900
- MD04G1212100
- MD13G1176300
- MD11G1293900
